Organism: Chlamydomonas reinhardtii
Source: MapMan bin assignment (PLAZA 5.0)

Genes assigned to this bin (1):
- CHLRE_09g393800v5 (uncharacterized protein)

MapMan bin: RNA biosynthesis > organelle machinery > RNA polymerase activities > plastid-encoded RNA polymerase (PEP) complex > regulatory co-factor components > FSD2-interacting component PRDA1
Identifier: 15.6.1.2.3.10
Parent bin: RNA biosynthesis > organelle machinery > RNA polymerase activities > plastid-encoded RNA polymerase (PEP) complex > regulatory co-factor components
